L-tryptophan biosynthesis in Massilia violaceinigra

Class: Amino-acid biosynthesis. Proteins placed by automatic annotation (unreviewed entries).

Sub-pathway: L-tryptophan from chorismate
Step 1 of 5: anthranilate synthase (EC 4.1.3.27). Genes: trpE (CR152_06040, A0A2D2DUV2)
  chorismate + L-glutamine = anthranilate + pyruvate + L-glutamate + H(+) [RHEA:21732]
Step 2 of 5: anthranilate phosphoribosyltransferase (EC 2.4.2.18). Genes: trpD (CR152_06030, A0A2D2DGK8)
  N-(5-phospho-beta-D-ribosyl)anthranilate + diphosphate = 5-phospho-alpha-D-ribose 1-diphosphate + anthranilate [RHEA:11768]
Step 3 of 5: phosphoribosylanthranilate isomerase (EC 5.3.1.24). Genes: trpF (CR152_16315, A0A2D2DLR9)
  N-(5-phospho-beta-D-ribosyl)anthranilate = 1-(2-carboxyphenylamino)-1-deoxy-D-ribulose 5-phosphate [RHEA:21540]
Step 4 of 5: indole-3-glycerol-phosphate synthase (EC 4.1.1.48). Genes: trpC (CR152_06020, A0A2D2DGP9)
  1-(2-carboxyphenylamino)-1-deoxy-D-ribulose 5-phosphate + H(+) = (1S,2R)-1-C-(indol-3-yl)glycerol 3-phosphate + CO2 + H2O [RHEA:23476]
Step 5 of 5: tryptophan synthase (EC 4.2.1.20). Genes: trpA (CR152_16325, A0A2D2DLR4), trpB (CR152_16320, A0A2D2DLR6)
  (1S,2R)-1-C-(indol-3-yl)glycerol 3-phosphate + L-serine = D-glyceraldehyde 3-phosphate + L-tryptophan + H2O [RHEA:10532]
